One subsystem of Path2Models BMID000000142423, a genome-scale metabolic model of Candidatus Blochmannia chromaiodes str. 640: 1 reaction and 1 gene.
The model assigns no subsystems; reactions are grouped by the KEGG pathway of their KEGG reaction, so a group may be only a fragment of its pathway. Arrows are two-way because the pipeline did not curate directions.

reaction | equation | compartment | EC | gene rule | PMID
sedoheptulose-7-phosphate:D-glyceraldehyde-3-phosphate glycolaldehydetransferase | sedoheptulose 7-phosphate(2-) + 1-deoxy-1-imino-D-erythrose 4-phosphate <-> 3-amino-3-deoxy-D-fructose 6-phosphate + D-ribose 5-phosphate | intracellular | 2.2.1.-, 2.2.1.1 | BCHRO640_548 | -

Subsystem: Biosynthesis of ansamycins